# Monobactam biosynthesis - Sphingomonas sp. KC8
KEGG pathway spkc00261
Organism: Sphingomonas sp. KC8 (Prokaryotes > Bacteria > Alphaproteobacteria > Sphingomonas)
The steps and any description are KEGG's general ones. This genome's genes are matched to them by orthology.
Class: Metabolism > Biosynthesis of other secondary metabolites

Monobactams are beta-lactam antibiotics containing a monocyclic beta-lactam nucleus, which is structurally different from penicillin and cephalosporin core structures with another fused ring. This diagram shows biosynthesis of nocardicin A, a naturally occurring monobactam, via the pentapeptide formed by condensation of L-4-hydroxyphenylglycine (L-pHPG), L-arginine and L-serine. Other naturally occurring monobactams are also shown but the biosynthetic pathway is not yet fully characterized. Sulfazecin and other 3-aminomonobactamic acid derivatives are derived from serine or threonine, and tabtoxinine-beta-lactam is a phytotoxin. Aztreonam, a synthetic monobactam originally isolated as SQ 26,180 from Chromobacterium violaceum, is the first clinically used monobactam.

Reactions:
* L-Aspartate => 4-Phospho-L-aspartate. ATP + L-Aspartate <=> ADP + 4-Phospho-L-aspartate (R00480, EC 2.7.2.4). Catalysed by aspartate kinase: KC8_02900.
* Sulfate => Adenylyl sulfate. ATP + Sulfate <=> Diphosphate + Adenylyl sulfate (R00529, EC 2.7.7.4). Catalysed by bifunctional enzyme CysN/CysC: KC8_04360; sulfate adenylyltransferase subunit 2: KC8_04365.
* Pyruvate + L-Aspartate 4-semialdehyde => (2S,4S)-4-Hydroxy-2,3,4,5-tetrahydrodipicolinate. L-Aspartate 4-semialdehyde + Pyruvate <=> (2S,4S)-4-Hydroxy-2,3,4,5-tetrahydrodipicolinate + H2O (R10147, EC 4.3.3.7). Catalysed by 4-hydroxy-tetrahydrodipicolinate synthase: KC8_00450, KC8_08355.
* (2S,4S)-4-Hydroxy-2,3,4,5-tetrahydrodipicolinate => 2,3,4,5-Tetrahydrodipicolinate. 2,3,4,5-Tetrahydrodipicolinate + NAD+ + H2O <=> (2S,4S)-4-Hydroxy-2,3,4,5-tetrahydrodipicolinate + NADH + H+ (R04198, EC 1.17.1.8). Catalysed by 4-hydroxy-tetrahydrodipicolinate reductase: KC8_03595.
* (2S,4S)-4-Hydroxy-2,3,4,5-tetrahydrodipicolinate => 2,3,4,5-Tetrahydrodipicolinate. 2,3,4,5-Tetrahydrodipicolinate + NADP+ + H2O <=> (2S,4S)-4-Hydroxy-2,3,4,5-tetrahydrodipicolinate + NADPH + H+ (R04199, EC 1.17.1.8). Catalysed by 4-hydroxy-tetrahydrodipicolinate reductase: KC8_03595.

Other genes on the map:
* KC8_02075: aspartate-semialdehyde dehydrogenase [K00133; EC 1.2.1.11]

Compounds on the reference map, across all species:
S-Adenosyl-L-methionine; Pyruvate; L-Aspartate; Sulfate; L-Arginine; L-Serine; L-Tyrosine; L-Threonine; Adenylyl sulfate; L-Aspartate 4-semialdehyde; Isonocardicin A; 3-(4-Hydroxyphenyl)pyruvate; Nocardicin E; Nocardicin A; 4-Phospho-L-aspartate; (S)-4-Hydroxymandelate; 4-Hydroxyphenylglyoxylate; 2,3,4,5-Tetrahydrodipicolinate; N-Acetyl-L-2-amino-6-oxopimelate; L-4-Hydroxyphenylglycine; SQ 26180; Nocardicin C; Isonocardicin C; Nocardicin G; (2S,4S)-4-Hydroxy-2,3,4,5-tetrahydrodipicolinate; C20911; C20912; C20913; C20914; C20915; C20916; Tabtoxin; Tabtoxinine-beta-lactam; Isotabtoxin; Tabtoxinine-delta-lactam; N1-Acetyl-tabtoxinine-beta-lactam; Sulfazecin; MM 42842; 3alpha-Hydroxy-3-aminoacylmonobactamic acid

Related pathways:
* Alanine, aspartate and glutamate metabolism; Glycine, serine and threonine metabolism; Lysine biosynthesis; Phenylalanine, tyrosine and tryptophan biosynthesis
